EMBL GEMs Bradyrhizobium valentinum LmjM3: 4 hydroxyphenylacetate catabolism
Organism: Bradyrhizobium valentinum LmjM3
8 reactions and 7 genes.
The model file names no subsystems; reactions are grouped by the subsystem or pathway that their identifiers have in BiGG, VMH, KEGG or MetaCyc, so a group may be only a fragment of its pathway.

1. 4 hydroxyphenylacetate 3 monooxygenase FADH2, EC 1.14.14.9
   FADH2 + O2 + 4-Hydroxyphenylacetate → FAD + H2O + 3-4-Dihydroxyphenylacetate  (cytosol)
   Genes: WP_057850946.1

2. 3 4 dihydroxyphenylacetate 2 3 dioxygenase, EC 1.13.11.15
   O2 + 3-4-Dihydroxyphenylacetate → H+ + 2-Hydroxy-5-carboxymethylmuconate-Semialdehyde  (cytosol)

3. 4 carboxy 2 hydroxymuconate 6 semialdehyde dehydrogenase, EC 1.2.1.60
   H2O + NAD+ + 2-Hydroxy-5-carboxymethylmuconate-Semialdehyde → 2 H+ + NADH + 5-Carboxymethyl-2-hydroxymuconate  (cytosol)
   Genes: WP_057849252.1

4. 5 carboxymethyl 2 hydroxymuconate delta isomerase, EC 5.3.3.10
   5-Carboxymethyl-2-hydroxymuconate → 5-Carboxy-2-oxohept-3-enedioate  (cytosol)
   Genes: WP_057849253.1

5. 5 carboxy 2 oxohept 3 enedioate decarboxylation
   H+ + 5-Carboxy-2-oxohept-3-enedioate → CO2 + 2-Hydroxyhepta-2-4-dienedioate  (cytosol)
   Genes: WP_057853357.1 or WP_057854344.1

6. 2hh24dd hydratase
   H2O + 2-Hydroxyhepta-2-4-dienedioate → 4-Hydroxy-2-ketopimelate  (cytosol)
   Genes: WP_057854741.1

7. 4h2kpi Lyase, EC 4.1.2.52
   4-Hydroxy-2-ketopimelate → Pyruvate + Succinic semialdehyde  (cytosol)
   Genes: WP_057849255.1

8. 4 hydroxyphenylacetate 3 monooxygenase nadh, EC 1.14.14.9
   H+ + NADH + O2 + 4-Hydroxyphenylacetate → H2O + NAD+ + 3-4-Dihydroxyphenylacetate  (cytosol)
   Genes: WP_057850946.1

Genes: WP_057854741.1, WP_057849255.1, WP_057850946.1, WP_057849252.1, WP_057849253.1, WP_057853357.1, WP_057854344.1